Regulon: MLOC_13932 targets
Species: Hordeum vulgare
Database: PlantRegMap
Method: promoter scan with the factor's binding motif, no further support

Genes with the motif in their promoter (237):
MLOC_10084, MLOC_10300, MLOC_10651, MLOC_10833, MLOC_10905, MLOC_11036, MLOC_11286, MLOC_11389, MLOC_11456, MLOC_11487, MLOC_11677, MLOC_11854, MLOC_11869, MLOC_11874, MLOC_12637, MLOC_12658, MLOC_1301, MLOC_13156, MLOC_13169, MLOC_13484, MLOC_13781, MLOC_13836, MLOC_13886, MLOC_14197, MLOC_14665,
MLOC_14852, MLOC_14868, MLOC_15416, MLOC_15631, MLOC_16325, MLOC_16606, MLOC_16652, MLOC_16828, MLOC_16905, MLOC_16955, MLOC_17191, MLOC_17525, MLOC_17820, MLOC_18065, MLOC_18359, MLOC_18444, MLOC_19046, MLOC_19702, MLOC_20005, MLOC_20487, MLOC_2053, MLOC_20548, MLOC_21734, MLOC_23189, MLOC_23748,
MLOC_23755, MLOC_24134, MLOC_24957, MLOC_26105, MLOC_26199, MLOC_26887, MLOC_26940, MLOC_27279, MLOC_27539, MLOC_28044, MLOC_2852, MLOC_28816, MLOC_29057, MLOC_2917, MLOC_29950, MLOC_29992, MLOC_3122, MLOC_31320, MLOC_31956, MLOC_3282, MLOC_34041, MLOC_34470, MLOC_34621, MLOC_35677, MLOC_36357,
MLOC_36390, MLOC_36432, MLOC_36633, MLOC_36656, MLOC_36681, MLOC_37173, MLOC_37205, MLOC_37282, MLOC_3747, MLOC_37602, MLOC_37694, MLOC_3839, MLOC_39111, MLOC_39185, MLOC_39327, MLOC_43043, MLOC_43575, MLOC_44001, MLOC_44240, MLOC_44355, MLOC_44549, MLOC_44822, MLOC_4495, MLOC_45002, MLOC_47592,
MLOC_4871, MLOC_48911, MLOC_50327, MLOC_51142, MLOC_51251, MLOC_51923, MLOC_52582, MLOC_52790, MLOC_5291, MLOC_53035, MLOC_53482, MLOC_53967, MLOC_54094, MLOC_54389, MLOC_5444, MLOC_54850, MLOC_55001, MLOC_55035, MLOC_55312, MLOC_55834, MLOC_55957, MLOC_5608, MLOC_56337, MLOC_57192, MLOC_57664,
MLOC_57782, MLOC_58182, MLOC_58866, MLOC_58934, MLOC_58999, MLOC_59151, MLOC_5944, MLOC_59623, MLOC_59642, MLOC_59678, MLOC_59693, MLOC_59788, MLOC_60227, MLOC_6034, MLOC_6053, MLOC_60685, MLOC_61146, MLOC_6120, MLOC_61362, MLOC_61784, MLOC_61937, MLOC_62165, MLOC_62464, MLOC_62526, MLOC_62551,
MLOC_62563, MLOC_62787, MLOC_6318, MLOC_6323, MLOC_63270, MLOC_63274, MLOC_63287, MLOC_6353, MLOC_63838, MLOC_63904, MLOC_64060, MLOC_64856, MLOC_64900, MLOC_65034, MLOC_65224, MLOC_65294, MLOC_65530, MLOC_65542, MLOC_6556, MLOC_6557, MLOC_65731, MLOC_65740, MLOC_65985, MLOC_66, MLOC_66113,
MLOC_66134, MLOC_66555, MLOC_66946, MLOC_67041, MLOC_6708, MLOC_67202, MLOC_67215, MLOC_67501, MLOC_68428, MLOC_68738, MLOC_68853, MLOC_68885, MLOC_69019, MLOC_69265, MLOC_69558, MLOC_69777, MLOC_7007, MLOC_70101, MLOC_7012, MLOC_70174, MLOC_7040, MLOC_70494, MLOC_70549, MLOC_7058, MLOC_70775,
MLOC_70967, MLOC_71366, MLOC_71984, MLOC_7220, MLOC_7266, MLOC_72677, MLOC_72735, MLOC_72837, MLOC_72928, MLOC_73709, MLOC_73747, MLOC_74007, MLOC_74173, MLOC_74176, MLOC_74300, MLOC_74490, MLOC_75026, MLOC_75215, MLOC_75753, MLOC_75825, MLOC_76844, MLOC_76983, MLOC_7820, MLOC_78807, MLOC_79112,
MLOC_79323, MLOC_79525, MLOC_7972, MLOC_8028, MLOC_80315, MLOC_80410, MLOC_8106, MLOC_8120, MLOC_81202, MLOC_8944, MLOC_9911, MLOC_9973
